MapMan bin: Lipid metabolism > lipid trafficking > endoplasmic reticulum-plastid lipid transfer
Species: Sorghum bicolor
Database: MapMan bin assignment (PLAZA 5.0)
Identifier: 5.8.2
Parent bin: Lipid metabolism > lipid trafficking
Child terms with annotated genes: Lipid metabolism > lipid trafficking > endoplasmic reticulum-plastid lipid transfer > phospholipid transverse translocation (18); Lipid metabolism > lipid trafficking > endoplasmic reticulum-plastid lipid transfer > TGD lipid importer complex (3); Lipid metabolism > lipid trafficking > endoplasmic reticulum-plastid lipid transfer > lipid trafficking cofactor (TGD5) (1); Lipid metabolism > lipid trafficking > endoplasmic reticulum-plastid lipid transfer > long-chain acyl-CoA synthetase (LACS9) (3)

Lipid metabolism > lipid trafficking > endoplasmic reticulum-plastid lipid transfer > phospholipid transverse translocation (18):
LOC110432038, LOC110433437, LOC110436646, LOC8054667, LOC8058374, LOC8061582, LOC8061991, LOC8064926, LOC8066577, LOC8068969, LOC8072933, LOC8073506, LOC8074207, LOC8074208, LOC8077191, LOC8083664, LOC8083686, LOC8086477

Lipid metabolism > lipid trafficking > endoplasmic reticulum-plastid lipid transfer > TGD lipid importer complex (3):
- LOC8061670 (protein TRIGALACTOSYLDIACYLGLYCEROL 3, chloroplastic)
- LOC8078059 (protein TRIGALACTOSYLDIACYLGLYCEROL 2, chloroplastic)
- LOC8083376 (protein TRIGALACTOSYLDIACYLGLYCEROL 1, chloroplastic)

Lipid metabolism > lipid trafficking > endoplasmic reticulum-plastid lipid transfer > lipid trafficking cofactor (TGD5) (1):
- LOC8067191 (protein TRIGALACTOSYLDIACYLGLYCEROL 5, chloroplastic)

Lipid metabolism > lipid trafficking > endoplasmic reticulum-plastid lipid transfer > long-chain acyl-CoA synthetase (LACS9) (3):
- LOC110429766 (long chain acyl-CoA synthetase 9, chloroplastic-like)
- LOC110435564 (long chain acyl-CoA synthetase 8)
- LOC8072741 (long chain acyl-CoA synthetase 9, chloroplastic)
